# Biotin metabolism - Mycobacterium stomatepiae
KEGG pathway msto00780
Organism: Mycobacterium stomatepiae (Prokaryotes > Bacteria > Actinomycetota > Mycobacterium)
Projected from a reference pathway through KEGG orthologs, so not all of it need apply to this organism.
Class: Metabolism > Metabolism of cofactors and vitamins

Biotin biosynthesis, pimeloyl-ACP/CoA => biotin (module M00123, complete in this genome)
1) Pimeloyl-[acyl-carrier protein] => 8-Amino-7-oxononanoate. Pimeloyl-[acyl-carrier protein] + L-Alanine <=> 8-Amino-7-oxononanoate + Acyl-carrier protein + CO2 (R10124, EC 2.3.1.47). Catalysed by 8-amino-7-oxononanoate synthase: bioF1 (MSTO_11280).
2) New starting compound: Pimeloyl-CoA => 8-Amino-7-oxononanoate. Pimeloyl-CoA + L-Alanine <=> 8-Amino-7-oxononanoate + CoA + CO2 (R03210, EC 2.3.1.47). Catalysed by 8-amino-7-oxononanoate synthase: bioF1.
3) 8-Amino-7-oxononanoate => 7,8-Diaminononanoate. S-Adenosyl-L-methionine + 8-Amino-7-oxononanoate <=> S-Adenosyl-4-methylthio-2-oxobutanoate + 7,8-Diaminononanoate (R03231, EC 2.6.1.62). Catalysed by adenosylmethionine---8-amino-7-oxononanoate aminotransferase: bioA (MSTO_11290).
4) 7,8-Diaminononanoate => Dethiobiotin. ATP + 7,8-Diaminononanoate + CO2 <=> ADP + Orthophosphate + Dethiobiotin (R03182, EC 6.3.3.3). Catalysed by dethiobiotin synthetase: bioD (MSTO_11270).
5) Dethiobiotin => Biotin. Dethiobiotin + Sulfur donor + 2 S-Adenosyl-L-methionine + 2 e- + 2 H+ <=> Biotin + 2 L-Methionine + 2 5'-Deoxyadenosine (R01078, EC 2.8.1.6). Catalysed by biotin synthase: bioB (MSTO_11210).

Further reactions
- Malonyl-[acp] methyl ester => 3-Ketoglutaryl-[acp] methyl ester. Malonyl-[acp] methyl ester + Malonyl-[acyl-carrier protein] <=> 3-Ketoglutaryl-[acp] methyl ester + CO2 + Acyl-carrier protein (R10115, EC 2.3.1.179). Catalysed by 3-oxoacyl-[acyl-carrier-protein] synthase II: MSTO_18330.
- 3-Ketoglutaryl-[acp] methyl ester => 3-Hydroxyglutaryl-[acp] methyl ester. 3-Ketoglutaryl-[acp] methyl ester + NADPH + H+ <=> 3-Hydroxyglutaryl-[acp] methyl ester + NADP+ (R10116, EC 1.1.1.100). Catalysed by 3-oxoacyl-[acyl-carrier protein] reductase: MSTO_00440, MSTO_03460, MSTO_07590, MSTO_08610, MSTO_21940, MSTO_21990, MSTO_25220, fabG4 (MSTO_34530), MSTO_37790, MSTO_44770, MSTO_48400, MSTO_53960, fabG2 (MSTO_54760), MSTO_54920, fabG_5 (MSTO_59530).
- Glutaryl-[acp] methyl ester => 3-Ketopimeloyl-[acp] methyl ester. Glutaryl-[acp] methyl ester + Malonyl-[acyl-carrier protein] <=> 3-Ketopimeloyl-[acp] methyl ester + CO2 + Acyl-carrier protein (R10119, EC 2.3.1.179). Catalysed by 3-oxoacyl-[acyl-carrier-protein] synthase II: MSTO_18330.
- 3-Ketopimeloyl-[acp] methyl ester => 3-Hydroxypimeloyl-[acp] methyl ester. 3-Ketopimeloyl-[acp] methyl ester + NADPH + H+ <=> 3-Hydroxypimeloyl-[acp] methyl ester + NADP+ (R10120, EC 1.1.1.100). Catalysed by 3-oxoacyl-[acyl-carrier protein] reductase: MSTO_00440, MSTO_03460, MSTO_07590, MSTO_08610, MSTO_21940, MSTO_21990, MSTO_25220, fabG4, MSTO_37790, MSTO_44770, MSTO_48400, MSTO_53960, fabG2, MSTO_54920, fabG_5.
- 8-Amino-7-(carboxyamino)nonanoate => Dethiobiotin. 8-Amino-7-(carboxyamino)nonanoate + ATP <=> Dethiobiotin + ADP + Orthophosphate (R12934, EC 6.3.3.3). Catalysed by dethiobiotin synthetase: bioD.
- Biotin => Biotinyl-5'-AMP. ATP + Biotin <=> Diphosphate + Biotinyl-5'-AMP (R01074, EC 6.3.4.15). Catalysed by BirA family transcriptional regulator, biotin operon repressor / biotin---[acetyl-CoA-carboxylase] ligase: birA (MSTO_26060).
- Biotinyl-5'-AMP => Holo-[carboxylase]. Biotinyl-5'-AMP + Apo-[carboxylase] <=> AMP + Holo-[carboxylase] (R05145, EC 6.3.4.15). Catalysed by BirA family transcriptional regulator, biotin operon repressor / biotin---[acetyl-CoA-carboxylase] ligase: birA.

Modules complete in this genome
- Biotin biosynthesis, pimeloyl-ACP/CoA => biotin (M00123)
